L-lysine degradation via saccharopine pathway in Coprinopsis marcescibilis

Class: Amino-acid degradation. Proteins placed by automatic annotation (unreviewed entries).

Other members. Genes: FA15DRAFT_673092 (A0A5C3KLN6)
